Pathway: Flagellar assembly - Vibrio alginolyticus
KEGG pathway vag02040
Organism: Vibrio alginolyticus (Prokaryotes > Bacteria > other Gammaproteobacteria > Vibrio)
Genes are placed on KEGG's reference pathway by orthology. The organism may not use every step.
Class: Cellular Processes > Cell motility

## Genes
* N646_2921: flagellar basal body P-ring biosynthesis protein A [K02386]
* N646_3694: flagellar basal body P-ring biosynthesis protein A [K02386]
* N646_2924: flagellar basal-body rod protein B [K02387]
* N646_3695: flagellar basal body rod protein [K02387]
* N646_2925: flagellar basal-body rod protein FlgC [K02388]
* N646_3696: flagellar basal-body rod protein C [K02388]
* N646_2926: flagellar basal-body rod modification protein D [K02389]
* N646_3697: Flagellar basal-body rod modification protein flgD [K02389]
* N646_2927: flagellar hook protein E [K02390]
* N646_3698: flagellar hook protein E [K02390]
* N646_2929: polar flagellar FlgF [K02391]
* N646_3699: putative flagellar basal-body rod protein [K02391]
* N646_2930: flagellar basal body rod protein FlgG [K02392]
* N646_3700: putative flagellar basal-body rod protein [K02392]
* N646_2931: flagellar L-ring protein precursor H [K02393]
* N646_3701: flagellar L-ring protein precursor H [K02393]
* N646_2932: flagellar P-ring protein FlgI [K02394]
* N646_3702: flagellar P-ring protein precursor I [K02394]
* N646_2933: flagellar biosynthesis protein FlgJ [K02395]
* N646_3703: putative flagellar protein [K02395]
* N646_2934: flagellar hook-associated protein FlgK [K02396]
* N646_3704: putative flagellar hook-associated protein [K02396]
* N646_2935: flagellar hook-associated protein L [K02397]
* N646_3705: flagellar hook-associated protein L [K02397]
* N646_2920: polar flagellar FlgM [K02398]
* N646_3693: LfgM [K02398]
* N646_2919: polar flagellar FlgN [K02399]
* N646_3692: LfgN [K02399]
* N646_1339: flagellar biosynthesis protein A [K02400]
* N646_3264: flagellar biosynthesis protein [K02400]
* N646_1340: flagellar biosynthesis protein B [K02401]
* N646_3263: flagellar biosynthetic protein [K02401]
* N646_1336: flagellar biosynthesis sigma factor [K02405]
* N646_3272: flagellar-specific transcription initiation factor sigma, LafS [K02405]
* N646_1365: flagellin [K02406]
* N646_1366: flagellin [K02406]
* N646_1367: flagellin [K02406]
* N646_2936: flagellin [K02406]
* N646_2937: flagellin [K02406]
* N646_2938: polar flagellin FlaE [K02406]
* N646_3266: lateral flagellin LafA [K02406]
* N646_1363: Flagellar hook-associated protein 2 [K02407]
* N646_3267: hypothetical protein [K02407]
* N646_1357: flagellar hook-basal body protein FliE [K02408]
* N646_3255: putative flagellar hook-basal body complex protein [K02408]
* N646_1356: flagellar M-ring protein [K02409]
* N646_3254: flagellar M-ring protein [K02409]
* N646_1355: flagellar motor protein [K02410]
* N646_3253: flagellar motor switch protein G [K02410]
* N646_1354: flagellar assembly protein H [K02411]
* N646_3252: flagellar assembly protein FliH [K02411]
* N646_1353: flagellum-specific ATP synthase [K02412; EC 7.4.2.8]
* N646_3251: putative flagellum-specific ATP synthase [K02412; EC 7.4.2.8]
* N646_1352: flagellar biosynthesis chaperone [K02413]
* N646_1349: polar flagellar hook-length control protein FliK [K02414]
* N646_3270: LafE [K02414]
* N646_1347: flagellar basal body-associated protein FliL [K02415]
* N646_2046: hypothetical protein [K02415]
* N646_3271: LafF [K02415]
* N646_1346: flagellar motor switch protein M [K02416]
* N646_1345: flagellar motor switch protein [K02417]
* N646_3259: flagellar motor switch protein [K02417]
* N646_1344: polar flagellar assembly protein FliO [K02418]
* N646_1343: flagellar biosynthesis protein P [K02419]
* N646_3260: putative flagellar assembly protein [K02419]
* N646_1342: flagellar biosynthesis protein Q [K02420]
* N646_3261: flagellar biosynthetic protein [K02420]
* N646_1341: flagellar biosynthetic protein FliR [K02421]
* N646_3262: putative flagellar biosynthetic protein FliR [K02421]
* N646_1361: flagellar protein FliS [K02422]
* N646_3268: LafC [K02422]
* N646_2842: flagellar motor protein [K02556]
* N646_3273: flagellar motor protein [K02556]
* N646_2843: flagellar motor protein [K02557]
* N646_3274: chemotaxis LafU protein [K02557]
* N646_2560: RNA polymerase primary sigma factor [K03086]
* N646_1762: RNA polymerase sigma-54 factor [K03092]
* N646_2918: hypothetical protein [K09860]
* N646_1360: polar flagellar protein FlaK [K10941]
* N646_1358: Acetoacetate metabolism regulatory protein atoC [K10943]
* N646_3256: two-component response regulator [K10943]
* N646_1900: sodium-type polar flagellar protein MotX [K21217]
* N646_1186: sodium-type flagellar protein MotY [K21218]
* N646_3257: putative sodium-type flagellar protein MotY precursor [K21218]
* N646_2915: hypothetical protein [K24343]
* N646_2917: hypothetical protein [K24344]
